A KEGG organism pathway
Organism: Desulfitobacterium metallireducens (Prokaryotes > Bacteria > Clostridia > Desulfitobacterium)
The steps and any description are KEGG's general ones. This genome's genes are matched to them by orthology.

Reactions
Propanoyl-CoA <=> Propenoyl-CoA. Electron-transferring flavoprotein + Propanoyl-CoA <=> Reduced electron-transferring flavoprotein + Propenoyl-CoA (R04432, EC 1.3.8.1). Catalysed by butyryl-CoA dehydrogenase: DESME_03270, DESME_06985.
Oxaloacetate + Propanoyl-CoA <=> 2-Methylcitrate. 2-Methylcitrate + CoA <=> Propanoyl-CoA + Oxaloacetate + H2O (R00931, EC 2.3.3.5). Catalysed by 2-methylcitrate synthase: DESME_08325.
Propanoyl-CoA <=> Propionyladenylate. Propionyladenylate + CoA <=> AMP + Propanoyl-CoA (R00926, EC 6.2.1.1). Catalysed by acetyl-CoA synthetase: DESME_01660.
Propionyladenylate <=> Propanoate. ATP + Propanoate <=> Diphosphate + Propionyladenylate (R01354, EC 6.2.1.1). Catalysed by acetyl-CoA synthetase: DESME_01660.
Propanoyl-CoA => 2-Oxobutanoate. 2 Oxidized ferredoxin + 2-Oxobutanoate + CoA <=> 2 Reduced ferredoxin + Propanoyl-CoA + CO2 + 2 H+ (R01199, EC 1.2.7.1). Catalysed by pyruvate ferredoxin oxidoreductase alpha subunit: DESME_08130; pyruvate ferredoxin oxidoreductase beta subunit: DESME_08125; pyruvate ferredoxin oxidoreductase delta subunit: DESME_08135; pyruvate ferredoxin oxidoreductase gamma subunit: DESME_08120.
Propanoyl phosphate <=> Propanoyl-CoA. Propanoyl-CoA + Orthophosphate <=> Propanoyl phosphate + CoA (R00921, EC 2.3.1.8). Catalysed by phosphate acetyltransferase: DESME_12195.
2-Oxobutanoate <=> Propanoyl-CoA. 2-Oxobutanoate + CoA <=> Propanoyl-CoA + Formate (R06987, EC 2.3.1.54). Catalysed by formate C-acetyltransferase: DESME_02790.
Enzyme N6-(dihydrolipoyl)lysine => Enzyme N6-(lipoyl)lysine. Enzyme N6-(dihydrolipoyl)lysine + NAD+ <=> Enzyme N6-(lipoyl)lysine + NADH + H+ (R07618, EC 1.8.1.4). Catalysed by dihydrolipoyl dehydrogenase: DESME_12430.
Propanoate <=> Propanoyl-CoA. Acetyl-CoA + Propanoate <=> Acetate + Propanoyl-CoA (R00928, EC 2.8.3.1). Catalysed by propionate CoA-transferase: DESME_03260, DESME_03345.
Propanoate <=> Propanoyl phosphate. ATP + Propanoate <=> ADP + Propanoyl phosphate (R01353, EC 2.7.2.1). Catalysed by acetate kinase: DESME_11815.
Acetyl-CoA => Malonyl-CoA. ATP + Acetyl-CoA + HCO3- <=> ADP + Orthophosphate + Malonyl-CoA (R00742, EC 6.4.1.2). Catalysed by acetyl-CoA carboxylase, biotin carboxylase subunit: DESME_10440; acetyl-CoA carboxylase carboxyl transferase subunit alpha: DESME_05370; acetyl-CoA carboxylase carboxyl transferase subunit beta: DESME_05365.
Succinate <=> Succinyl-CoA. ATP + Succinate + CoA <=> ADP + Orthophosphate + Succinyl-CoA (R00405, EC 6.2.1.5). Catalysed by succinyl-CoA synthetase alpha subunit: DESME_06080; succinyl-CoA synthetase beta subunit: DESME_06070.
(S)-Lactate <=> Lactoyl-CoA. Lactoyl-CoA + Propanoate <=> (S)-Lactate + Propanoyl-CoA (R01449, EC 2.8.3.1). Catalysed by propionate CoA-transferase: DESME_03260, DESME_03345.

Compounds on the reference map, across all species
Acetyl-CoA; Succinate; Thiamin diphosphate; Malonyl-CoA; Succinyl-CoA; beta-Alanine; Propanoyl-CoA; 2-Oxobutanoate; Glycerone phosphate; Propanoate; (S)-Lactate; 3-Oxopropanoate; (S)-Lactaldehyde; Propanal; Acrylic acid; Methylglyoxal; Propane-1,2-diol; (S)-Methylmalonyl-CoA; Propynoate; Lactoyl-CoA; Propenoyl-CoA; 3-Hydroxypropanoate; (R)-Methylmalonyl-CoA; Methylmalonate; 2-Methylcitrate; beta-Alanyl-CoA; Propanoyl phosphate; (Z)-But-2-ene-1,2,3-tricarboxylate; (2S,3R)-3-Hydroxybutane-1,2,3-tricarboxylate; Hydroxyacetone; 3-Hydroxypropionyl-CoA; Propane-1-ol; Propionyladenylate; 2-Hydroxybutanoic acid; 3-Oxopropionyl-CoA; (S)-Methylmalonate semialdehyde; Enzyme N6-(lipoyl)lysine; Enzyme N6-(dihydrolipoyl)lysine; 2-(alpha-Hydroxypropyl)thiamine diphosphate; Enzyme N6-(S-propyldihydrolipoyl)lysine; 2-Methyl-trans-aconitate

The pathway described above: Propanoate metabolism - Desulfitobacterium metallireducens
KEGG pathway dmt00640
Class: Metabolism > Carbohydrate metabolism

Related pathways
Glycolysis / Gluconeogenesis; Citrate cycle (TCA cycle); Glycine, serine and threonine metabolism; Cysteine and methionine metabolism; Valine, leucine and isoleucine degradation; beta-Alanine metabolism; Pyruvate metabolism; C5-Branched dibasic acid metabolism; Pantothenate and CoA biosynthesis
